Target: Nudc
Organism: Rattus norvegicus (translated from human by orthology)
Evidence: text mining, prediction, high-throughput screens or automatic expansion of pathway diagrams; not curated as such by hand
Identifier: Q63525
Protein name: Nuclear migration protein nudC

Text-mined or predicted regulation:
E2f4 regulates transcription of Nudc [ARACNe-GTEx, PAZAR, DoRothEA confidence D; PMID 21247883]
Gata2 (Endothelial transcription factor GATA-2) regulates transcription of Nudc [PAZAR, DoRothEA confidence D; PMID 21808000]
Transcription factors without a cited paper, each regulates transcription of Nudc: Esr1, Ets1, Fos, Foxa1, Gata3, Hnf4a, Tfap2c [PAZAR, DoRothEA confidence D]; Esr2, Hhex, Zfp658, Zfx [ReMap, DoRothEA confidence D]